L-cysteine biosynthesis in Methylobacterium phyllostachyos

Class: Amino-acid biosynthesis. Proteins placed by automatic annotation (unreviewed entries).

Sub-pathway: L-cysteine from L-serine
Step 1 of 2: serine O-acetyltransferase (EC 2.3.1.30). Genes: SAMN05216360_11013 (A0A1H0D404), SAMN05216360_1218 (A0A1H0J1Y0)
  L-serine + acetyl-CoA = O-acetyl-L-serine + CoA [RHEA:24560]
